One subsystem of EMBL GEMs Filomicrobium insigne CGMCC 1 6497, a genome-scale metabolic model of Filomicrobium insigne CGMCC 1 6497: 15 reactions and 15 genes.
The model file names no subsystems; reactions are grouped by the subsystem or pathway that their identifiers have in BiGG, VMH, KEGG or MetaCyc, so a group may be only a fragment of its pathway.

- H+ + 2 Pyruvate → (S)-2-Acetolactate + CO2 in the cytosol. Acetolactate synthase (EC 2.2.1.6), encoded by WP_046478398.1 or (WP_046478855.1 and WP_046478858.1).
- (R)-2,3-Dihydroxy-3-methylbutanoate + NADP+ ⇌ (S)-2-Acetolactate + H+ + NADPH in the cytosol. Ketol-acid reductoisomerase (2,3-dihydroxy-3-methylbutanoate) (EC 1.1.1.86), encoded by WP_046478460.1.
- (R)-2,3-Dihydroxy-3-methylbutanoate → 3-Methyl-2-oxobutanoate + H2O in the cytosol. Dihydroxy-acid dehydratase (2,3-dihydroxy-3-methylbutanoate) (EC 4.2.1.9), encoded by WP_046479132.1.
- 3-Methyl-2-oxobutanoate + Acetyl-CoA + H2O → 3-Carboxy-3-hydroxy-4-methylpentanoate + CoA + H+ in the cytosol. 2-isopropylmalate synthase (EC 2.3.3.13), encoded by WP_090229128.1 or WP_090230149.1.
- 2-Isopropylmaleate + H2O ⇌ 3-Carboxy-3-hydroxy-4-methylpentanoate in the cytosol. 2-isopropylmalate hydratase (EC 4.2.1.33), encoded by WP_046479941.1 or (WP_046479941.1 and WP_090229859.1) or (WP_046479941.1 and WP_090230522.1) or (WP_090229857.1 and WP_090229859.1).
- 2-Oxoglutarate + L-Valine ⇌ 3-Methyl-2-oxobutanoate + L-Glutamate in the cytosol. Valine transaminase (EC 2.6.1.6), encoded by WP_046479224.1.
- 2-Oxoglutarate + L-Isoleucine ⇌ (S)-3-Methyl-2-oxopentanoate + L-Glutamate in the cytosol. Isoleucine transaminase (EC 2.6.1.42), encoded by WP_046479224.1.
- 4-Methyl-2-oxopentanoate + L-Glutamate → 2-Oxoglutarate + L-Leucine in the cytosol. Leucine transaminase (irreversible) (EC 2.6.1.67), encoded by WP_046479224.1.
- 3-Carboxy-2-hydroxy-4-methylpentanoate + NAD+ → 3-Carboxy-4-methyl-2-oxopentanoate + H+ + NADH in the cytosol. 3-isopropylmalate dehydrogenase (EC 1.1.1.85), encoded by WP_046476878.1.
- 3-Carboxy-4-methyl-2-oxopentanoate + H+ → 4-Methyl-2-oxopentanoate + CO2 in the cytosol. 2-Oxo-4-methyl-3-carboxypentanoate decarboxylation (EC 1.1.1.85), spontaneous (no gene).
- 3-Carboxy-2-hydroxy-4-methylpentanoate ⇌ 2-Isopropylmaleate + H2O in the cytosol. 3-isopropylmalate dehydratase (EC 4.2.1.33), encoded by WP_046479941.1 or (WP_046479941.1 and WP_090229859.1) or (WP_046479941.1 and WP_090230522.1) or (WP_090229857.1 and WP_090229859.1).
- L-Threonine → 2-Oxobutanoate + Ammonium in the cytosol. L-threonine deaminase (EC 4.3.1.19), encoded by WP_090225810.1 or WP_090230329.1.
- 2-Oxobutanoate + H+ + Pyruvate → (S)-2-Aceto-2-hydroxybutanoate + CO2 in the cytosol. 2-aceto-2-hydroxybutanoate synthase (EC 2.2.1.6), encoded by WP_046478855.1 and WP_046478858.1.
- (S)-2-Aceto-2-hydroxybutanoate + H+ + NADPH ⇌ (R)-2,3-Dihydroxy-3-methylpentanoate + NADP+ in the cytosol. Ketol-acid reductoisomerase (2-Acetolactate) (EC 1.1.1.86), encoded by WP_046478460.1.
- (R)-2,3-Dihydroxy-3-methylpentanoate → (S)-3-Methyl-2-oxopentanoate + H2O in the cytosol. Dihydroxy-acid dehydratase (2,3-dihydroxy-3-methylpentanoate) (EC 4.2.1.9), encoded by WP_046479132.1.

Subsystem: Valine, leucine, and isoleucine metabolism